TGF-beta signaling pathway - Styela clava (leathery sea squirt)
KEGG pathway sclv04350
Organism: Styela clava (leathery sea squirt) (Eukaryotes > Animals > other Chordates > Tunicates)
Projected from a reference pathway through KEGG orthologs, so not all of it need apply to this organism.
Class: Environmental Information Processing > Signal transduction

The transforming growth factor-beta (TGF-beta) family members, which include TGF-betas, activins and bone morphogenetic proteins (BMPs), are structurally related secreted cytokines found in species ranging from worms and insects to mammals. A wide spectrum of cellular functions such as proliferation, apoptosis, differentiation and migration are regulated by TGF-beta family members. TGF-beta family member binds to the Type II receptor and recruits Type I, whereby Type II receptor phosphorylates and activates Type I. The Type I receptor, in turn, phosphorylates receptor-activated Smads ( R-Smads: Smad1, Smad2, Smad3, Smad5, and Smad8). Once phosphorylated, R-Smads associate with the co-mediator Smad, Smad4, and the heteromeric complex then translocates into the nucleus. In the nucleus, Smad complexes activate specific genes through cooperative interactions with other DNA-binding and coactivator (or co-repressor) proteins.

Interactions and regulation (reference wiring, genes placed by orthology)
- Key: -> activation, -| inhibition, => induced expression, =| repressed expression, --- binding, -+- dissociation, ..> indirect effect, -/- lost interaction, ... state change.
- 120326309 [BMP2]/120341667 [BMP2] -> 120347291 [BMPR1B]/120342145 [ACVR1]
- 120347291 [BMPR1B]/120342145 [ACVR1] -> 120340992 [SMAD1] (phosphorylation)
- 120346093 [RGMA] --- 120347291 [BMPR1B]/120342145 [ACVR1]
- 120340992 [SMAD1] -> 120347761 [SMAD4]
- 120337483 [GREM] -| 120326309 [BMP2]/120341667 [BMP2]/120331600 [BMP5]
- 120342074 [CHRD] -| 120326309 [BMP2]/120341667 [BMP2]/120331600 [BMP5]
- 120347682 [NOG] -| 120326309 [BMP2]/120341667 [BMP2]/120331600 [BMP5]
- the complex of 120347761 [SMAD4] + 120340992 [SMAD1] => 120345540 [ID4]
- 120342060 [ERK] -| 120340992 [SMAD1]; 120348023 [SMAD2]/120347798 [SMAD3]
- 120348023 [SMAD2]/120347798 [SMAD3] -> 120347761 [SMAD4]
- 120329870 [TMEM53]/120337896 [TMEM53] -| 120340992 [SMAD1]
- 120339043 [LEMD3] -| 120340992 [SMAD1]; 120348023 [SMAD2]/120347798 [SMAD3]
- 120348691 [TGFBR1] -> 120348023 [SMAD2]/120347798 [SMAD3] (phosphorylation)
- 120334182 [SMURF]/120334286 [SMURF] -| the complex of 120343230 [TGFBR2] + 120348691 [TGFBR1]
- 120337504 [MADHIP] -+- 120348023 [SMAD2]/120347798 [SMAD3]
- the complex of 120347761 [SMAD4] + 120348023 [SMAD2]/120347798 [SMAD3] -> the complex of 120344429 [E2F4_5] + 120336770 [RBL1]
- the complex of 120347360 [SKP1] + 120342615 [CUL1] + 120342351 [RBX1] -| 120348023 [SMAD2]/120347798 [SMAD3]
- 120327575 [SKI] --- the complex of 120345827 [NCOR1] + 120346333 [HDAC1_2] + 120340623 [SIN3A]
- the complex of 120327575 [SKI] + 120345827 [NCOR1] + 120346333 [HDAC1_2] + 120340623 [SIN3A] -| 120347761 [SMAD4]
- 120335878 [LEFTY] -| 120336447 [TGFB2]/120336554 [TGFB2]; 120347506 [NODAL]
- 120336447 [TGFB2]/120336554 [TGFB2] -> 120343230 [TGFBR2]
- 120343230 [TGFBR2] -> 120326040 [RHOA]/120330934 [RHOA]; 120336548 [PPP2R1]/120327841 [PPP2C]
- 120336548 [PPP2R1]/120327841 [PPP2C] -> 120346821 [RPS6KB] (dephosphorylation)
- 120347506 [NODAL] -> 120341989 [ACVR2B]
- 120342145 [ACVR1] -> 120348023 [SMAD2]/120347798 [SMAD3] (phosphorylation)
- the complex of 120347761 [SMAD4] + 120348023 [SMAD2]/120347798 [SMAD3] => 120347715 [PITX2]

Genes
- 120342074: chordin-like isoform X1 [K04657]
- 120347682: noggin-like [K04658]
- 120337483: gremlin-1-like [K23318]
- 120326371: thrombospondin-1-like [K16857]
- 120335878: left-right determination factor 2-like [K04668]
- 120326309: bone morphogenetic protein 2-like [K21283]
- 120341667: bone morphogenetic protein 4-like [K21283]
- 120331600: bone morphogenetic protein 7-like [K04663]
- 120333894: ADAMTS-like protein 4 [K23377]
- 120345319: uncharacterized protein LOC120345319 isoform X1 [K06825]
- 120348319: uncharacterized protein LOC120348319 isoform X1 [K06825]
- 120336447: transforming growth factor beta-2 proprotein-like [K13376]
- 120336554: transforming growth factor beta-2 proprotein-like [K13376]
- 120347506: LOW QUALITY PROTEIN: nodal homolog [K04666]
- 120347291: bone morphogenetic protein receptor type-1B-like [K13578; EC 2.7.11.30]
- 120342145: activin receptor type-1-like isoform X1 [K04675; EC 2.7.11.30]
- 120346093: repulsive guidance molecule A-like [K23096]
- 120348691: TGF-beta receptor type-1-like isoform X1 [K04674; EC 2.7.11.30]
- 120343230: TGF-beta receptor type-2-like isoform X1 [K04388; EC 2.7.11.30]
- 120341989: activin receptor type-2B-like [K13596; EC 2.7.11.30]
- 120340992: mothers against decapentaplegic homolog 5-like isoform X1 [K04676]
- 120348023: mothers against decapentaplegic homolog 3-like [K04500]
- 120347798: mothers against decapentaplegic homolog 3-like [K23605]
- 120347761: mothers against decapentaplegic homolog 4-like [K04501]
- 120334182: E3 ubiquitin-protein ligase SMURF2-like isoform X1 [K04678; EC 2.3.2.26]
- 120334286: E3 ubiquitin-protein ligase SMURF2-like isoform X1 [K04678; EC 2.3.2.26]
- 120337504: zinc finger FYVE domain-containing protein 16-like isoform X1 [K04679]
- 120342351: RING-box protein 1 [K03868; EC 2.3.2.32]
- 120342615: LOW QUALITY PROTEIN: cullin-1-like [K03347]
- 120347360: S-phase kinase-associated protein 1 [K03094]
- 120342060: mitogen-activated protein kinase 1-like [K04371; EC 2.7.11.24]
- 120329870: uncharacterized protein LOC120329870 [K28359]
- 120337896: transmembrane protein 53-like [K28359]
- 120339043: inner nuclear membrane protein Man1-like [K19410]
- 120326040: transforming protein RhoA [K04513]
- 120330934: rho-related GTP-binding protein RhoA-A-like [K04513]
- 120336548: serine/threonine-protein phosphatase 2A 65 kDa regulatory subunit A alpha isoform-like [K03456]
- 120327841: serine/threonine-protein phosphatase 2A catalytic subunit beta isoform [K04382; EC 3.1.3.16]
- 120346821: ribosomal protein S6 kinase beta-1-like [K04688; EC 2.7.11.1]
- 120345540: uncharacterized protein LOC120345540 [K17695]
- 120336770: retinoblastoma-like protein 1 [K04681]
- 120344429: transcription factor E2F5-like [K04682]
- 120332138: CREB-binding protein-like isoform X1 [K04498; EC 2.3.1.48]
- 120327575: ski oncogene-like isoform X1 [K26503]
- 120340623: paired amphipathic helix protein Sin3a-like [K11644]
- 120346333: histone deacetylase 1-like [K06067; EC 3.5.1.98]
- 120345827: mucin-17-like isoform X1 [K04650]
- 120347715: homeobox protein slou-like isoform X1 [K04686]
